MapMan bin: Enzyme classification > EC_4 lyases > EC_4.3 carbon-nitrogen lyase
Species: Schrenkiella parvula
Database: MapMan bin assignment (PLAZA 5.0)
Identifier: 50.4.3
Parent bin: Enzyme classification > EC_4 lyases

Genes assigned to this bin (14):
Sp5g05560, Sp5g10800, Sp5g29210, Sp5g05550, Sp5g05570, Sp5g29240, Sp5g10790, Sp5g29220, Sp5g03630, Sp4g23590, Sp1g07120, Sp5g29230, Sp6g23170, Sp4g23600
